A KEGG organism pathway
Organism: Bradyrhizobium brasilense CB627 (Prokaryotes > Bacteria > Alphaproteobacteria > Bradyrhizobium)
The steps and any description are KEGG's general ones. This genome's genes are matched to them by orthology.

Reaction sequence 1
Step 1: CO2 + D-Ribulose 1,5-bisphosphate => 3-Phospho-D-glycerate. D-Ribulose 1,5-bisphosphate + CO2 + H2O <=> 2 3-Phospho-D-glycerate (R00024, EC 4.1.1.39). Catalysed by ribulose-bisphosphate carboxylase large chain: QA636_29125; ribulose-bisphosphate carboxylase small chain: QA636_29120.
Step 2: 3-Phospho-D-glycerate => 3-Phospho-D-glyceroyl phosphate. ATP + 3-Phospho-D-glycerate <=> ADP + 3-Phospho-D-glyceroyl phosphate (R01512, EC 2.7.2.3). Catalysed by phosphoglycerate kinase: QA636_38460.
Step 3: 3-Phospho-D-glyceroyl phosphate => D-Glyceraldehyde 3-phosphate. D-Glyceraldehyde 3-phosphate + Orthophosphate + NAD+ <=> 3-Phospho-D-glyceroyl phosphate + NADH + H+ (R01061, EC 1.2.1.12). Catalysed by glyceraldehyde 3-phosphate dehydrogenase (phosphorylating): gap (QA636_38455).
Step 4: D-Glyceraldehyde 3-phosphate <=> Glycerone phosphate (R01015, EC 5.3.1.1). Catalysed by triosephosphate isomerase (TIM): tpiA (QA636_21905).
Step 5: D-Glyceraldehyde 3-phosphate + Glycerone phosphate => D-Fructose 1,6-bisphosphate. D-Fructose 1,6-bisphosphate <=> Glycerone phosphate + D-Glyceraldehyde 3-phosphate (R01068, EC 4.1.2.13). Catalysed by fructose-bisphosphate aldolase, class I: QA636_38470; fructose-bisphosphate aldolase, class II: fba (QA636_29130), fba (QA636_38465).
Step 6: D-Fructose 1,6-bisphosphate => D-Fructose 6-phosphate. D-Fructose 1,6-bisphosphate + H2O <=> D-Fructose 6-phosphate + Orthophosphate (R00762, EC 3.1.3.11). Catalysed by fructose-1,6-bisphosphatase I: QA636_29145; fructose-1,6-bisphosphatase II / sedoheptulose-1,7-bisphosphatase: glpX (QA636_23860).
Step 7: D-Fructose 6-phosphate + D-Glyceraldehyde 3-phosphate <=> D-Erythrose 4-phosphate + D-Xylulose 5-phosphate (R01067, EC 2.2.1.1). Catalysed by transketolase: tkt (QA636_29135), tkt (QA636_38450).
Step 8: D-Erythrose 4-phosphate + Glycerone phosphate => Sedoheptulose 1,7-bisphosphate. Sedoheptulose 1,7-bisphosphate <=> Glycerone phosphate + D-Erythrose 4-phosphate (R01829, EC 4.1.2.13). Catalysed by fructose-bisphosphate aldolase, class I: QA636_38470; fructose-bisphosphate aldolase, class II: fba.
Step 9: From the product of step 7: D-Erythrose 4-phosphate + D-Fructose 6-phosphate => Sedoheptulose 7-phosphate + D-Glyceraldehyde 3-phosphate. Sedoheptulose 7-phosphate + D-Glyceraldehyde 3-phosphate <=> D-Erythrose 4-phosphate + D-Fructose 6-phosphate (R08575, EC 2.2.1.2). Catalysed by transaldolase / glucose-6-phosphate isomerase: QA636_12515.
Step 10: From the product of step 8: Sedoheptulose 1,7-bisphosphate => Sedoheptulose 7-phosphate. Sedoheptulose 1,7-bisphosphate + H2O <=> Sedoheptulose 7-phosphate + Orthophosphate (R01845, EC 3.1.3.11, 3.1.3.37). Catalysed by fructose-1,6-bisphosphatase II / sedoheptulose-1,7-bisphosphatase: glpX.
Step 11: Sedoheptulose 7-phosphate + D-Glyceraldehyde 3-phosphate <=> D-Ribose 5-phosphate + D-Xylulose 5-phosphate (R01641, EC 2.2.1.1). Catalysed by transketolase: tkt.
Step 12: D-Ribose 5-phosphate <=> D-Ribulose 5-phosphate (R01056, EC 5.3.1.6). Catalysed by ribose 5-phosphate isomerase A: rpiA (QA636_26850).
Step 13: From the product of step 11: D-Xylulose 5-phosphate => D-Ribulose 5-phosphate. D-Ribulose 5-phosphate <=> D-Xylulose 5-phosphate (R01529, EC 5.1.3.1). Catalysed by ribulose-phosphate 3-epimerase: rpe (QA636_17635).
Step 14: D-Ribulose 5-phosphate => D-Ribulose 1,5-bisphosphate. ATP + D-Ribulose 5-phosphate <=> ADP + D-Ribulose 1,5-bisphosphate (R01523, EC 2.7.1.19). Catalysed by phosphoribulokinase: QA636_29140.

Reaction sequence 2
Step 1: Phosphoenolpyruvate + CO2 => Oxaloacetate. Orthophosphate + Oxaloacetate <=> H2O + Phosphoenolpyruvate + CO2 (R00345, EC 4.1.1.31). Catalysed by phosphoenolpyruvate carboxylase: ppc (QA636_30640).
Step 2: Oxaloacetate => (S)-Malate. (S)-Malate + NAD+ <=> Oxaloacetate + NADH + H+ (R00342, EC 1.1.1.37). Catalysed by malate dehydrogenase: mdh (QA636_02120), QA636_27500.

Reaction sequence 3
Step 1: (S)-Malate <=> Pyruvate + CO2. (S)-Malate + NADP+ <=> Pyruvate + CO2 + NADPH + H+ (R00216, EC 1.1.1.40). Catalysed by malate dehydrogenase (oxaloacetate-decarboxylating)(NADP+): QA636_24810.
Step 2: Pyruvate => Phosphoenolpyruvate. ATP + Pyruvate + Orthophosphate <=> AMP + Phosphoenolpyruvate + Diphosphate (R00206, EC 2.7.9.1). Catalysed by pyruvate, orthophosphate dikinase: ppdK (QA636_12810), QA636_27445.

Further reactions
* Oxaloacetate => Phosphoenolpyruvate. ATP + Oxaloacetate <=> ADP + Phosphoenolpyruvate + CO2 (R00341, EC 4.1.1.49). Catalysed by phosphoenolpyruvate carboxykinase (ATP): QA636_04070.

The pathway described above: Carbon fixation in photosynthetic organisms - Bradyrhizobium brasilense CB627
KEGG pathway bbra00710
Class: Metabolism > Energy metabolism

Modules complete in this genome
* CAM (Crassulacean acid metabolism), dark (M00168)
* Reductive pentose phosphate cycle (Calvin cycle) (M00165)
* CAM (Crassulacean acid metabolism), light (M00169)
